fgf8b
Organism: Danio rerio
Protein name: Fibroblast growth factor 8b

Receptors in cell-cell communication lists:
fgfr1a (Fibroblast growth factor receptor 1-A): listed by CellChatDB; FGF signalling; secreted signaling; PMID 4393358
fgfr1b: listed by CellChatDB; FGF signalling; secreted signaling; PMID 4393358
fgfr1bl: listed by CellChatDB; FGF signalling; secreted signaling; PMID 4393358
fgfr2 (Fibroblast growth factor receptor 2): listed by CellChatDB; FGF signalling; secreted signaling; PMID 4393358
fgfr3 (Fibroblast growth factor receptor 3): listed by CellChatDB; FGF signalling; secreted signaling; PMID 4393358